A KEGG organism pathway
Organism: Plautia stali symbiont (Prokaryotes > Bacteria > Enterobacteria > unclassified Enterobacteriaceae)
The steps and any description are KEGG's general ones. This genome's genes are matched to them by orthology.
Only part of this genome's gene assignments is listed here.

## Interactions and regulation (reference wiring, genes placed by orthology)
  cheR activates and inhibits E05_09110 [mcp]/E05_11980 [tsr]/E05_33720 [trg] by methylation.
  E05_09110 [mcp]/E05_11980 [tsr]/E05_33720 [trg] activates E05_11960 [cheW].
  E05_11990 [cheB]/E05_13980 [cheB] activates and inhibits E05_09110 [mcp]/E05_11980 [tsr]/E05_33720 [trg] by demethylation.
  cheZ inhibits E05_12000 [cheY] by dephosphorylation.
  E05_12000 [cheY] acts indirectly on the complex of fliN + E05_33650 [fliM] + fliG.
  The complex of fliN + E05_33650 [fliM] + fliG acts indirectly on the complex of motA + E05_11930 [motB].
  fliN inhibits E05_12000 [cheY] by dephosphorylation.
  D-Ribose activates E05_51080 [rbsB].
  E05_51080 [rbsB] activates E05_33720 [trg].
  E05_33720 [trg] activates E05_11960 [cheW].
  D-Galactose activates mglB.
  mglB activates E05_33720 [trg].
  Dipeptide activates dppA.
  Serine activates E05_11980 [tsr].
  E05_11980 [tsr] activates E05_11960 [cheW].

## Genes
  cheR (E05_14000): chemotaxis protein methyltransferase CheR [K00575; EC 2.1.1.80]
  fliG (E05_33590): flagellar motor switch protein FliG [K02410]
  E05_33650: flagellar motor switch protein FliM [K02416]
  fliN (E05_33660): flagellar motor switch protein FliN [K02417]
  motA (E05_11920): chemotaxis protein MotA [K02556]
  E05_11930: chemotaxis protein MotB [K02557]
  E05_09110: methyl-accepting chemotaxis sensory transducer [K03406]
  E05_11960: CheW protein [K03408]
  E05_11990: response regulator receiver modulated CheB methylesterase [K03412; EC 3.1.1.61, 3.5.1.44]
  E05_13980: hypothetical protein [K03412; EC 3.1.1.61, 3.5.1.44]
  E05_12000: two-component system, chemotaxis family, chemotaxis protein CheY [K03413]
  cheZ (E05_12010): chemotaxis protein CheZ [K03414]
  E05_42320: two-component system, chemotaxis family, chemotaxis protein CheV [K03415]
  E05_11980: methyl-accepting chemotaxis protein I, serine sensor receptor [K05874]
  E05_33720: methyl-accepting chemotaxis protein III, ribose and galactose sensor receptor [K05876]
  E05_51080: ribose transport system substrate-binding protein [K10439]
  mglB (E05_24230): methyl-galactoside transport system substrate-binding protein [K10540]
  dppA (E05_21290): dipeptide transport system substrate-binding protein [K12368]

This pathway is Bacterial chemotaxis - Plautia stali symbiont.
KEGG pathway psts02030
Class: Cellular Processes > Cell motility
